Glycolysis in Cyclospora cayetanensis

Class: Carbohydrate degradation. Proteins placed by automatic annotation (unreviewed entries).

Sub-pathway: D-glyceraldehyde 3-phosphate and glycerone phosphate from D-glucose
Step 1 of 4: hexokinase (EC 2.7.1.1); glucokinase (EC 2.7.1.2). Genes: cyc_04457 (A0A1D3D8E4), LOC34620991 (A0A6P5WG28)
  D-glucose + ATP = D-glucose 6-phosphate + ADP + H(+) [RHEA:17825]
  a D-hexose + ATP = a D-hexose 6-phosphate + ADP + H(+) [RHEA:22740]
  D-fructose + ATP = D-fructose 6-phosphate + ADP + H(+) [RHEA:16125]
Step 2 of 4: glucose-6-phosphate isomerase (EC 5.3.1.9). Genes: pgi (cyc_00724, A0A1D3CWK0), LOC34617846 (A0A6P6RRE6)
  alpha-D-glucose 6-phosphate = beta-D-fructose 6-phosphate [RHEA:11816]
Step 3 of 4: diphosphate--fructose-6-phosphate 1-phosphotransferase (EC 2.7.1.90). Genes: cyc_05249 (A0A1D3CZ52), cyc_00490 (A0A1D3D6N0), LOC34617665 (A0A6P6RZV7)
  beta-D-fructose 6-phosphate + diphosphate = beta-D-fructose 1,6-bisphosphate + phosphate + H(+) [RHEA:13613]
Step 3 of 4: 6-phosphofructokinase (EC 2.7.1.11); diphosphate--fructose-6-phosphate 1-phosphotransferase (EC 2.7.1.90). Genes: LOC34621637 (A0A6P6RXV5)
  beta-D-fructose 6-phosphate + ATP = beta-D-fructose 1,6-bisphosphate + ADP + H(+) [RHEA:16109]
  beta-D-fructose 6-phosphate + diphosphate = beta-D-fructose 1,6-bisphosphate + phosphate + H(+) [RHEA:13613]
Step 4 of 4: fructose-bisphosphate aldolase (EC 4.1.2.13). Genes: cyc_05383 (A0A1D3D374), cyc_06318 (A0A1D3D3M4), LOC34621744 (A0A6P6RSE8), LOC34622505 (A0A6P6RZ96)
  beta-D-fructose 1,6-bisphosphate = D-glyceraldehyde 3-phosphate + dihydroxyacetone phosphate [RHEA:14729]

Sub-pathway: D-glyceraldehyde 3-phosphate from glycerone phosphate
Step 1 of 1: triose-phosphate isomerase (EC 5.3.1.1). Genes: cyc_01776 (A0A1D3D112), LOC113147150 (A0A6P6RZC5)
  D-glyceraldehyde 3-phosphate = dihydroxyacetone phosphate [RHEA:18585]

Sub-pathway: pyruvate from D-glyceraldehyde 3-phosphate
Step 1 of 5: glyceraldehyde-3-phosphate dehydrogenase (phosphorylating) (EC 1.2.1.12); glyceraldehyde-3-phosphate dehydrogenase (NAD(P)(+)) (phosphorylating) (EC 1.2.1.59). Genes: cyc_02569 (A0A1D3CYU7), cyc_00259 (A0A1D3D059), LOC34617461 (A0A6P5WD80)
  D-glyceraldehyde 3-phosphate + phosphate + NAD(+) = (2R)-3-phospho-glyceroyl phosphate + NADH + H(+) [RHEA:10300]
Step 2 of 5: phosphoglycerate kinase (EC 2.7.2.3). Genes: cyc_05931 (A0A1D3D6M6), cyc_02816 (A0A1D3DAX2), LOC34622208 (A0A6P6RTC5), LOC34619611 (A0A6P6RW95)
  (2R)-3-phosphoglycerate + ATP = (2R)-3-phospho-glyceroyl phosphate + ADP [RHEA:14801]
Step 5 of 5: pyruvate kinase (EC 2.7.1.40). Genes: cyc_01639 (A0A1D3D230)
  pyruvate + ATP = phosphoenolpyruvate + ADP + H(+) [RHEA:18157]

Not placed at a step:
Other members. Genes: cyc_03546 (A0A1D3CW34), cyc_07555 (A0A1D3D9F6), LOC34619407 (A0A6P5WD83), LOC34618727 (A0A6P5WDA1), LOC34618614 (A0A6P5WE48), LOC34620221 (A0A6P6RXA5), LOC34623499 (A0A6P6S0Z8)
